L-proline biosynthesis in Gillisia mitskevichiae

Class: Amino-acid biosynthesis. Proteins placed by automatic annotation (unreviewed entries).

Sub-pathway: L-glutamate 5-semialdehyde from L-glutamate
Step 1 of 2: glutamate 5-kinase (EC 2.7.2.11). Genes: proB (BC962_2317, A0A495PKN7)
  L-glutamate + ATP = L-glutamyl 5-phosphate + ADP [RHEA:14877]
Step 2 of 2: glutamate-5-semialdehyde dehydrogenase (EC 1.2.1.41). Genes: proA (BC962_2318, A0A495PK53)
  L-glutamate 5-semialdehyde + phosphate + NADP(+) = L-glutamyl 5-phosphate + NADPH + H(+) [RHEA:19541]

Sub-pathway: L-proline from L-glutamate 5-semialdehyde
Step 1 of 1: pyrroline-5-carboxylate reductase (EC 1.5.1.2). Genes: proC (BC962_2316, A0A495PLH4)
  L-proline + NAD(+) = (S)-1-pyrroline-5-carboxylate + NADH + 2 H(+) [RHEA:14105]
  L-proline + NADP(+) = (S)-1-pyrroline-5-carboxylate + NADPH + 2 H(+) [RHEA:14109]
Step 1 of 1: pyrroline-5-carboxylate reductase (EC 1.5.1.2). Genes: proC (BC962_2453, A0A495PLE6)
  L-proline + NADP(+) = (S)-1-pyrroline-5-carboxylate + NADPH + 2 H(+) [RHEA:14109]
  L-proline + NAD(+) = (S)-1-pyrroline-5-carboxylate + NADH + 2 H(+) [RHEA:14105]

Not placed at a step:
Other members. Genes: BC962_3135 (A0A495NZU5)
